A KEGG organism pathway
Organism: Bacillus mobilis (Prokaryotes > Bacteria > Bacilli > Bacillus)
Genes are placed on KEGG's reference pathway by orthology. The organism may not use every step.

[Reaction sequence 1]
1) Pyruvate + Thiamin diphosphate => 2-(alpha-Hydroxyethyl)thiamine diphosphate. Pyruvate + Thiamin diphosphate <=> 2-(alpha-Hydroxyethyl)thiamine diphosphate + CO2 (R00014, EC 1.2.4.1). Catalysed by pyruvate dehydrogenase E1 component subunit alpha: MLA2C4_20760; pyruvate dehydrogenase E1 component subunit beta: MLA2C4_20755.
2) 2-(alpha-Hydroxyethyl)thiamine diphosphate + Enzyme N6-(lipoyl)lysine <=> [Dihydrolipoyllysine-residue acetyltransferase] S-acetyldihydrolipoyllysine + Thiamin diphosphate (R03270, EC 1.2.4.1). Catalysed by pyruvate dehydrogenase E1 component subunit alpha: MLA2C4_20760; pyruvate dehydrogenase E1 component subunit beta: MLA2C4_20755.
3) [Dihydrolipoyllysine-residue acetyltransferase] S-acetyldihydrolipoyllysine => Acetyl-CoA + Enzyme N6-(dihydrolipoyl)lysine. Acetyl-CoA + Enzyme N6-(dihydrolipoyl)lysine <=> CoA + [Dihydrolipoyllysine-residue acetyltransferase] S-acetyldihydrolipoyllysine (R02569, EC 2.3.1.12). Catalysed by pyruvate dehydrogenase E2 component (dihydrolipoyllysine-residue acetyltransferase): MLA2C4_14690, MLA2C4_20750.
Alternative to steps 1-3: Pyruvate => Acetyl-CoA. Pyruvate + CoA + NAD+ <=> Acetyl-CoA + CO2 + NADH + H+ (R00209, EC 1.2.1.104). Catalysed by pyruvate dehydrogenase E1 component subunit alpha: MLA2C4_20760; pyruvate dehydrogenase E1 component subunit beta: MLA2C4_20755; dihydrolipoyl dehydrogenase: lpdA (MLA2C4_14685), lpdA (MLA2C4_20745), lpdA (MLA2C4_21770); pyruvate dehydrogenase E2 component (dihydrolipoyllysine-residue acetyltransferase): MLA2C4_14690, MLA2C4_20750.
4) Enzyme N6-(dihydrolipoyl)lysine <=> Enzyme N6-(lipoyl)lysine. Enzyme N6-(dihydrolipoyl)lysine + NAD+ <=> Enzyme N6-(lipoyl)lysine + NADH + H+ (R07618, EC 1.8.1.4). Catalysed by dihydrolipoyl dehydrogenase: lpdA.

[Reaction sequence 2]
1) Glycine + Lipoylprotein <=> [Protein]-S8-aminomethyldihydrolipoyllysine + CO2 (R03425, EC 1.4.4.2). Catalysed by glycine cleavage system P protein (glycine dehydrogenase) subunit 1: MLA2C4_22110; glycine cleavage system P protein (glycine dehydrogenase) subunit 2: MLA2C4_22105.
2) [Protein]-S8-aminomethyldihydrolipoyllysine + Tetrahydrofolate <=> Dihydrolipoylprotein + 5,10-Methylenetetrahydrofolate + Ammonia (R04125, EC 2.1.2.10). Catalysed by glycine cleavage system T protein (aminomethyltransferase): gcvT (MLA2C4_22115).
3) Dihydrolipoylprotein <=> Lipoylprotein. Dihydrolipoylprotein + NAD+ <=> Lipoylprotein + NADH + H+ (R03815, EC 1.8.1.4). Catalysed by dihydrolipoyl dehydrogenase: lpdA.
4) From the substrate of step 2: Glycine + Tetrahydrofolate => Ammonia + 5,10-Methylenetetrahydrofolate. Glycine + Tetrahydrofolate + NAD+ <=> 5,10-Methylenetetrahydrofolate + Ammonia + CO2 + NADH + H+ (R01221, EC 1.4.1.27). Catalysed by glycine cleavage system P protein (glycine dehydrogenase) subunit 1: MLA2C4_22110; glycine cleavage system P protein (glycine dehydrogenase) subunit 2: MLA2C4_22105; dihydrolipoyl dehydrogenase: lpdA; glycine cleavage system T protein (aminomethyltransferase): gcvT; glycine cleavage system H protein: MLA2C4_25965.

[Reaction sequence 3]
1) Octanoyl-[acp] => [Glycine cleavage system H]-N6-octanoyl-L-lysine. Octanoyl-[acp] + Glycine cleavage system H <=> [Glycine cleavage system H]-N6-octanoyl-L-lysine + Acyl-carrier protein (R12428, EC 2.3.1.181). Catalysed by lipoyl(octanoyl) transferase: MLA2C4_22020.
2) [Glycine cleavage system H]-N6-octanoyl-L-lysine => Dihydrolipoylprotein. [Glycine cleavage system H]-N6-octanoyl-L-lysine + [Fe-S] cluster scaffold protein carrying a [4Fe-4S]2+ cluster + 2 S-Adenosyl-L-methionine + 2 Reduced [2Fe-2S] ferredoxin + 8 H+ <=> Dihydrolipoylprotein + [Fe-S] cluster scaffold protein + 2 Hydrogen sulfide + 4 Fe2+ + 2 L-Methionine + 2 5'-Deoxyadenosine + 2 Oxidized [2Fe-2S] ferredoxin (R12424, EC 2.8.1.8). Catalysed by lipoyl synthase: lipA (MLA2C4_25875).
3) Dihydrolipoylprotein => Enzyme N6-(dihydrolipoyl)lysine. Dihydrolipoylprotein + Lipoyl-carrier protein E2 <=> Glycine cleavage system H + Enzyme N6-(dihydrolipoyl)lysine (R12432, EC 2.3.1.204). Catalysed by lipoyl-[GcvH]:protein N-lipoyltransferase: MLA2C4_27875.

[Further reactions]
[Lipoyl-carrier protein E2]-N6-octanoyl-L-lysine => Enzyme N6-(dihydrolipoyl)lysine. [Lipoyl-carrier protein E2]-N6-octanoyl-L-lysine + [Fe-S] cluster scaffold protein carrying a [4Fe-4S]2+ cluster + 2 S-Adenosyl-L-methionine + 2 Reduced [2Fe-2S] ferredoxin + 8 H+ <=> Enzyme N6-(dihydrolipoyl)lysine + [Fe-S] cluster scaffold protein + 2 Hydrogen sulfide + 4 Fe2+ + 2 L-Methionine + 2 5'-Deoxyadenosine + 2 Oxidized [2Fe-2S] ferredoxin (R12423, EC 2.8.1.8). Catalysed by lipoyl synthase: lipA.
Links Enzyme N6-(dihydrolipoyl)lysine + 2-Methylpropanoyl-CoA and [Dihydrolipoyllysine-residue (2-methylpropanoyl)transferase] S-(2-methylpropanoyl)dihydrolipoyllysine. 2-Methylpropanoyl-CoA + Enzyme N6-(dihydrolipoyl)lysine <=> CoA + [Dihydrolipoyllysine-residue (2-methylpropanoyl)transferase] S-(2-methylpropanoyl)dihydrolipoyllysine (R02662, EC 2.3.1.168). Catalysed by 2-oxoisovalerate dehydrogenase E2 component (dihydrolipoyl transacylase): MLA2C4_21755.
Links Enzyme N6-(dihydrolipoyl)lysine + (S)-2-Methylbutanoyl-CoA and [Dihydrolipoyllysine-residue (2-methylpropanoyl)transferase] S-(2-methylbutanoyl)dihydrolipoyllysine. (S)-2-Methylbutanoyl-CoA + Enzyme N6-(dihydrolipoyl)lysine <=> CoA + [Dihydrolipoyllysine-residue (2-methylpropanoyl)transferase] S-(2-methylbutanoyl)dihydrolipoyllysine (R03174, EC 2.3.1.168). Catalysed by 2-oxoisovalerate dehydrogenase E2 component (dihydrolipoyl transacylase): MLA2C4_21755.
Links Enzyme N6-(dihydrolipoyl)lysine + 3-Methylbutanoyl-CoA and [Dihydrolipoyllysine-residue (2-methylpropanoyl)transferase] S-(3-methylbutanoyl)dihydrolipoyllysine. 3-Methylbutanoyl-CoA + Enzyme N6-(dihydrolipoyl)lysine <=> CoA + [Dihydrolipoyllysine-residue (2-methylpropanoyl)transferase] S-(3-methylbutanoyl)dihydrolipoyllysine (R04097, EC 2.3.1.168). Catalysed by 2-oxoisovalerate dehydrogenase E2 component (dihydrolipoyl transacylase): MLA2C4_21755.
2-Oxoglutarate + Thiamin diphosphate => 3-Carboxy-1-hydroxypropyl-ThPP. 2-Oxoglutarate + Thiamin diphosphate <=> 3-Carboxy-1-hydroxypropyl-ThPP + CO2 (R00621, EC 1.2.4.2). Catalysed by 2-oxoglutarate dehydrogenase E1 component: MLA2C4_06595.
3-Carboxy-1-hydroxypropyl-ThPP + Enzyme N6-(lipoyl)lysine <=> [Dihydrolipoyllysine-residue succinyltransferase] S-succinyldihydrolipoyllysine + Thiamin diphosphate (R03316, EC 1.2.4.2). Catalysed by 2-oxoglutarate dehydrogenase E1 component: MLA2C4_06595.
Links Thiamin diphosphate + 3-Methyl-2-oxobutanoic acid and 2-Methyl-1-hydroxypropyl-ThPP. 3-Methyl-2-oxobutanoic acid + Thiamin diphosphate <=> 2-Methyl-1-hydroxypropyl-ThPP + CO2 (R07599, EC 1.2.4.4). Catalysed by 2-oxoisovalerate dehydrogenase E1 component subunit alpha: MLA2C4_21765; 2-oxoisovalerate dehydrogenase E1 component subunit beta: MLA2C4_21760.
Links 2-Methyl-1-hydroxypropyl-ThPP + Enzyme N6-(lipoyl)lysine and Thiamin diphosphate + [Dihydrolipoyllysine-residue (2-methylpropanoyl)transferase] S-(2-methylpropanoyl)dihydrolipoyllysine. 2-Methyl-1-hydroxypropyl-ThPP + Enzyme N6-(lipoyl)lysine <=> [Dihydrolipoyllysine-residue (2-methylpropanoyl)transferase] S-(2-methylpropanoyl)dihydrolipoyllysine + Thiamin diphosphate (R07600, EC 1.2.4.4). Catalysed by 2-oxoisovalerate dehydrogenase E1 component subunit alpha: MLA2C4_21765; 2-oxoisovalerate dehydrogenase E1 component subunit beta: MLA2C4_21760.
Links Thiamin diphosphate + 4-Methyl-2-oxopentanoate and 3-Methyl-1-hydroxybutyl-ThPP. 4-Methyl-2-oxopentanoate + Thiamin diphosphate <=> 3-Methyl-1-hydroxybutyl-ThPP + CO2 (R07601, EC 1.2.4.4). Catalysed by 2-oxoisovalerate dehydrogenase E1 component subunit alpha: MLA2C4_21765; 2-oxoisovalerate dehydrogenase E1 component subunit beta: MLA2C4_21760.
Links 3-Methyl-1-hydroxybutyl-ThPP + Enzyme N6-(lipoyl)lysine and Thiamin diphosphate + [Dihydrolipoyllysine-residue (2-methylpropanoyl)transferase] S-(3-methylbutanoyl)dihydrolipoyllysine. 3-Methyl-1-hydroxybutyl-ThPP + Enzyme N6-(lipoyl)lysine <=> [Dihydrolipoyllysine-residue (2-methylpropanoyl)transferase] S-(3-methylbutanoyl)dihydrolipoyllysine + Thiamin diphosphate (R07602, EC 1.2.4.4). Catalysed by 2-oxoisovalerate dehydrogenase E1 component subunit alpha: MLA2C4_21765; 2-oxoisovalerate dehydrogenase E1 component subunit beta: MLA2C4_21760.
Links Thiamin diphosphate + (S)-3-Methyl-2-oxopentanoic acid and 2-Methyl-1-hydroxybutyl-ThPP. (S)-3-Methyl-2-oxopentanoic acid + Thiamin diphosphate <=> 2-Methyl-1-hydroxybutyl-ThPP + CO2 (R07603, EC 1.2.4.4). Catalysed by 2-oxoisovalerate dehydrogenase E1 component subunit alpha: MLA2C4_21765; 2-oxoisovalerate dehydrogenase E1 component subunit beta: MLA2C4_21760.
Links 2-Methyl-1-hydroxybutyl-ThPP + Enzyme N6-(lipoyl)lysine and Thiamin diphosphate + [Dihydrolipoyllysine-residue (2-methylpropanoyl)transferase] S-(2-methylbutanoyl)dihydrolipoyllysine. 2-Methyl-1-hydroxybutyl-ThPP + Enzyme N6-(lipoyl)lysine <=> [Dihydrolipoyllysine-residue (2-methylpropanoyl)transferase] S-(2-methylbutanoyl)dihydrolipoyllysine + Thiamin diphosphate (R07604, EC 1.2.4.4). Catalysed by 2-oxoisovalerate dehydrogenase E1 component subunit alpha: MLA2C4_21765; 2-oxoisovalerate dehydrogenase E1 component subunit beta: MLA2C4_21760.
[Dihydrolipoyllysine-residue succinyltransferase] S-glutaryldihydrolipoyllysine => Enzyme N6-(dihydrolipoyl)lysine + Glutaryl-CoA. Glutaryl-CoA + Enzyme N6-(dihydrolipoyl)lysine <=> CoA + [Dihydrolipoyllysine-residue succinyltransferase] S-glutaryldihydrolipoyllysine (R02571, EC 2.3.1.61). Catalysed by 2-oxoglutarate dehydrogenase E2 component (dihydrolipoamide succinyltransferase): MLA2C4_06590.
[Dihydrolipoyllysine-residue succinyltransferase] S-succinyldihydrolipoyllysine => Succinyl-CoA + Enzyme N6-(dihydrolipoyl)lysine. Succinyl-CoA + Enzyme N6-(dihydrolipoyl)lysine <=> CoA + [Dihydrolipoyllysine-residue succinyltransferase] S-succinyldihydrolipoyllysine (R02570, EC 2.3.1.61). Catalysed by 2-oxoglutarate dehydrogenase E2 component (dihydrolipoamide succinyltransferase): MLA2C4_06590.
(R)-Lipoate => Lipoyl-AMP. ATP + (R)-Lipoate <=> Diphosphate + Lipoyl-AMP (R07770, EC 6.3.1.20). Catalysed by lipoate---protein ligase: MLA2C4_05800.
Octanoic acid => [Lipoyl-carrier protein E2]-N6-octanoyl-L-lysine. ATP + Octanoic acid + Lipoyl-carrier protein E2 <=> [Lipoyl-carrier protein E2]-N6-octanoyl-L-lysine + AMP + Diphosphate (R12429, EC 6.3.1.20). Catalysed by lipoate---protein ligase: MLA2C4_05800.
(R)-Lipoate => Lipoylprotein. ATP + (R)-Lipoate + Glycine cleavage system H <=> Lipoylprotein + AMP + Diphosphate (R12433, EC 6.3.1.20). Catalysed by lipoate---protein ligase: MLA2C4_05800.
Dihydrolipoate => Dihydrolipoyl-AMP. ATP + Dihydrolipoate <=> Dihydrolipoyl-AMP + Diphosphate (R12434). Catalysed by lipoate---protein ligase: MLA2C4_05800.
(R)-Lipoate => Enzyme N6-(lipoyl)lysine. ATP + (R)-Lipoate + Lipoyl-carrier protein E2 <=> Enzyme N6-(lipoyl)lysine + AMP + Diphosphate (R12449, EC 6.3.1.20). Catalysed by lipoate---protein ligase: MLA2C4_05800.

This pathway is Lipoic acid metabolism - Bacillus mobilis.
KEGG pathway bmob00785
Class: Metabolism > Metabolism of cofactors and vitamins

[Modules complete in this genome]
Glycine cleavage system (M00621)
Pyruvate oxidation, pyruvate => acetyl-CoA (M00307)
Lipoic acid biosynthesis, animals and bacteria, octanoyl-ACP => dihydrolipoyl-H => dihydrolipoyl-E2 (M00883)
